Target: SNRPG
Organism: Homo sapiens
Evidence: text mining, prediction, high-throughput screens or automatic expansion of pathway diagrams; not curated as such by hand
Identifier: P62308
Protein name: Small nuclear ribonucleoprotein G

Text-mined or predicted regulation:
Transcription factors without a cited paper, each regulates transcription of SNRPG: CEBPA, ETS1, FOS, GATA3 [PAZAR, DoRothEA confidence D]; E2F4 [ARACNe-GTEx, PAZAR, DoRothEA confidence D]; MYB [RegNetwork, TRED, DoRothEA confidence D]; TAF1 [ENCODE-proximal]; ZBTB33 [ReMap, DoRothEA confidence D]